Lipid metabolism > fatty acid metabolism > fatty acid transport
Manihot esculenta, MapMan bin assignment (MapMan store resource 540)

Identifier: 5.1.8
Parent bin: Lipid metabolism > fatty acid metabolism
Child terms with annotated genes: Lipid metabolism > fatty acid metabolism > fatty acid transport > fatty acid export protein (FAX) (5); Lipid metabolism > fatty acid metabolism > fatty acid transport > peroxisomal fatty acid transporter (PXA1) (2); Lipid metabolism > fatty acid metabolism > fatty acid transport > fatty acid transporter (ABCA) (1)

Lipid metabolism > fatty acid metabolism > fatty acid transport > fatty acid export protein (FAX) (5):
LOC110601498 LOC110621710 LOC110612082 LOC110623091 LOC110623443

Lipid metabolism > fatty acid metabolism > fatty acid transport > peroxisomal fatty acid transporter (PXA1) (2):
- LOC110618001 (ABC transporter D family member 1)
- LOC110627270 (ABC transporter D family member 1)

Lipid metabolism > fatty acid metabolism > fatty acid transport > fatty acid transporter (ABCA) (1):
- LOC110617520 (ABC transporter A family member 2)
